Tricarboxylic acid cycle in Reticulomyxa filosa

Class: Carbohydrate metabolism. Proteins placed by automatic annotation (unreviewed entries).

Sub-pathway: succinate from succinyl-CoA (ligase route)
Step 1 of 1: succinate--CoA ligase (ADP-forming) (EC 6.2.1.5). Genes: RFI_23088 (X6MK85), RFI_00305 (X6PEX3)
  succinate + ATP + CoA = succinyl-CoA + ADP + phosphate [RHEA:17661]
